Organism: Rattus norvegicus (translated from human by orthology)

Regulation collected from pathway and interaction resources:
- A0A8I6A6S0 activates [this gene product] [PhosphoSite, SIGNOR; PMID 32404348]
- Cdk1 (Cyclin-dependent kinase 1) activates [this gene product] [PhosphoSite, SIGNOR; PMID 32404348]
- Cdk2 activates [this gene product] [PhosphoSite, SIGNOR; PMID 32404348]
- Rps6ka1 acts on [this gene product] [HPRD, PhosphoPoint; PMID 11260258]
- Signalling regulators without a cited paper, each activates [this gene product]: Hipk4 [Wang]
- Ctnnb1 induces transcription of [this gene product] [TFactS; PMID 12782598]
- Binding partners, no direction known: Cnot7 [HINT, HPRD, HuRI, IntAct, Lit-BM-17; PMID 10602502, 11429045, 33961781, 25416956, 32296183, 26186194]; Pabpc1 [ELM, HINT, IntAct, LMPID; PMID 16554297, 17785442, 23340509, 35044719]

Target: Tob2
Identifier: A6HT23